[NiFe] hydrogenase maturation in Actinoplanes teichomyceticus

Class: Protein modification. Proteins placed by automatic annotation (unreviewed entries).

Member. Genes: FHX34_105435 (A0A561VLT4)
  C-terminal L-cysteinyl-[HypE protein] + carbamoyl phosphate + ATP + H2O = C-terminal S-carboxamide-L-cysteinyl-[HypE protein] + AMP + phosphate + diphosphate + H(+) [RHEA:55636]
